beta-Lactam resistance - Thiorhodovibrio frisius
KEGG pathway tfri01501
Organism: Thiorhodovibrio frisius (Prokaryotes > Bacteria > other Gammaproteobacteria > Thiorhodovibrio)
The steps and any description are KEGG's general ones. This genome's genes are matched to them by orthology.
Only part of this genome's gene assignments is listed here.
Class: Human Diseases > Drug resistance: antimicrobial

The beta-lactam antibiotics are the most widely used group of antibiotics, which exert their effect by interfering with the structural crosslinking of peptidoglycans in bacterial cell walls. Over the past decades, a rapid increase in the number of beta-lactam-resistant clinical isolates is observed. Bacterial resistance to beta-lactam antibiotics can be achieved by any of the following strategies: producing inactivating enzymes called beta-lactamases, altering the beta-lactam targets of penicillin-binding proteins (PBPs), reducing transport of beta-lactams into the periplasmic space via changes in porins, and using the mechanisms for exclusion of beta-lactams by way of efflux pumps. Resistance may result from intrinsic properties of organisms, through gene mutations, and through plasmid- and transposon-specified genes.

## Interactions and regulation (reference wiring, genes placed by orthology)
Key: -> activation, -| inhibition, => induced expression, =| repressed expression, --- binding, -+- dissociation, ..> indirect effect, -/- lost interaction, ... state change.
bla -| beta-Lactam antibiotics
beta-Lactam antibiotics -| mrcA; spoVD; ftsI; the complex of mdtB_1 group (mdtB_1, bepE, mexB_1, acrB, bepG, mexB_2) + acrA/mdtA_4/Thiofri_00615 [acrA] + tolC/cusC

## Genes
nagZ (Thiofri_00994): beta-N-acetylhexosaminidase [K01207; EC 3.2.1.52]
Thiofri_00615: multidrug efflux system protein MdtE [K03585]
acrA (Thiofri_02481): Acriflavine resistance protein A precursor [K03585]
mdtA_4 (Thiofri_05030): Multidrug transporter MdtA [K03585]
ftsI (Thiofri_04401): cell division protein FtsI (penicillin-binding protein 3) [K03587; EC 3.4.16.4]
mrcA (Thiofri_01309): penicillin-binding protein 1A [K05366; EC 2.4.99.28, 3.4.16.4]
spoVD (Thiofri_00384): penicillin-binding protein 2 [K05515; EC 3.4.16.4]
tolC (Thiofri_03571): outer membrane protein [K12340]
bla (Thiofri_01669): beta-lactamase class D [K17838; EC 3.5.2.6]
mdtB_1 (Thiofri_00616): multidrug efflux pump [K18138]
bepE (Thiofri_01176): multidrug efflux pump [K18138]
mexB_1 (Thiofri_02263): multidrug efflux pump [K18138]
acrB (Thiofri_02480): multidrug efflux pump [K18138]
bepG (Thiofri_04340): multidrug efflux pump [K18138]
mexB_2 (Thiofri_05031): multidrug efflux pump [K18138]
cusC (Thiofri_03680): Cation efflux system protein CusC precursor [K18139]
rtcB_1 (Thiofri_00498): release factor H-coupled RctB family protein [K18148]
rtcB_4 (Thiofri_02167): release factor H-coupled RctB family protein [K18148]
